Target: ANO6
Organism: Homo sapiens
Evidence: text mining, prediction, high-throughput screens or automatic expansion of pathway diagrams; not curated as such by hand
Identifier: Q4KMQ2
Protein name: Anoctamin-6

Text-mined or predicted regulation:
Transcription factors without a cited paper, each regulates transcription of ANO6: ADNP, ATF3, CEBPG, CTCFL, ESRRA, FOSL1, FOSL2, GATA6, GFI1B, GRHL2, HIF1A, HMBOX1, IRF2, JUN, JUNB, JUND, MAFF, MAFG, MAFK, MEIS2, NCOA2, NCOA3, NFE2, NR2F2, ONECUT1, PBX3, PKNOX1, PPARG, RXRA, SOX6, TCF7L2, TEAD4, ZNF217, ZNF750 [ReMap, DoRothEA confidence D]; CEBPA, CTCF, E2F1, E2F4, HNF4A, PRDM14, RUNX1, SOX2, TAL1, TP53, VDR [PAZAR, DoRothEA confidence D]; ESR1, FOS, FOXA1, GATA2, GATA3, TFAP2C [PAZAR, ReMap, DoRothEA confidence B]; FOXM1 [HOCOMOCO, ReMap, DoRothEA confidence C]; MITF [ARACNe-GTEx, PAZAR, DoRothEA confidence D]; NFIC, NR3C1, PGR, TEAD1 [ARACNe-GTEx, ReMap, DoRothEA confidence C]; STAT1 [JASPAR, PAZAR, DoRothEA confidence C]; TCF4 [ENCODE-proximal]